Organism: Homo sapiens
Evidence: text mining, prediction, high-throughput screens or automatic expansion of pathway diagrams; not curated as such by hand

Text-mined or predicted regulation:
1. Transcription factors without a cited paper, each regulates transcription of [this gene product]: CEBPA, E2F1, E2F4, ETS1, FOS, FOXA1, GATA2, GATA3, HNF4A, MITF, TAL1, TFAP2C, ZNF263 [PAZAR, DoRothEA confidence D]; CTCF [ARACNe-GTEx, ENCODE-proximal, HOCOMOCO, JASPAR, PAZAR, DoRothEA confidence B]; STAT1 [ARACNe-GTEx, PAZAR, DoRothEA confidence D]

Target: ARL8B
Identifier: Q9NVJ2
Protein name: ADP-ribosylation factor-like protein 8B